# Butanoate metabolism - Kangiella profundi
KEGG pathway kpd00650
Organism: Kangiella profundi (Prokaryotes > Bacteria > other Gammaproteobacteria > Kangiella)
The steps and any description are KEGG's general ones. This genome's genes are matched to them by orthology.
Class: Metabolism > Carbohydrate metabolism

[Reactions]
* Acetyl-CoA <=> Acetoacetyl-CoA. 2 Acetyl-CoA <=> CoA + Acetoacetyl-CoA (R00238, EC 2.3.1.9). Catalysed by acetyl-CoA C-acetyltransferase: CW740_05045.
* (S)-3-Hydroxy-3-methylglutaryl-CoA => Acetoacetate + Acetyl-CoA. (S)-3-Hydroxy-3-methylglutaryl-CoA <=> Acetyl-CoA + Acetoacetate (R01360, EC 4.1.3.4). Catalysed by hydroxymethylglutaryl-CoA lyase: CW740_05020.
* Succinate semialdehyde => Succinate. Succinate semialdehyde + NAD+ + H2O <=> Succinate + NADH + H+ (R00713, EC 1.2.1.16). Catalysed by succinate-semialdehyde dehydrogenase / glutarate-semialdehyde dehydrogenase: gabD (CW740_06355).
* Succinate semialdehyde => Succinate. Succinate semialdehyde + NADP+ + H2O <=> Succinate + NADPH + H+ (R00714, EC 1.2.1.16, 1.2.1.79). Catalysed by succinate-semialdehyde dehydrogenase / glutarate-semialdehyde dehydrogenase: gabD.
* Acetoacetate <=> Acetoacetyl-CoA. Succinyl-CoA + Acetoacetate <=> Succinate + Acetoacetyl-CoA (R00410, EC 2.8.3.5). Catalysed by 3-oxoacid CoA-transferase subunit A: CW740_05015; 3-oxoacid CoA-transferase subunit B: CW740_05010.
* Succinate <=> Fumarate. Quinone + Succinate <=> Hydroquinone + Fumarate (R02164, EC 1.3.5.1). Catalysed by succinate dehydrogenase flavoprotein subunit: CW740_07270; succinate dehydrogenase iron-sulfur subunit: sdhB (CW740_07265); succinate dehydrogenase cytochrome b subunit: sdhC (CW740_07280); succinate dehydrogenase membrane anchor subunit: sdhD (CW740_07275).
* Butanoyl-CoA => Crotonoyl-CoA. Butanoyl-CoA + FAD <=> FADH2 + Crotonoyl-CoA (R01175, EC 1.3.8.1). Catalysed by butyryl-CoA dehydrogenase: CW740_05040.
* Crotonoyl-CoA => Butanoyl-CoA. Butanoyl-CoA + NAD+ <=> Crotonoyl-CoA + NADH + H+ (R01171, EC 1.3.1.44). Catalysed by enoyl-[acyl-carrier protein] reductase / trans-2-enoyl-CoA reductase (NAD+): CW740_02750.
* Crotonoyl-CoA <=> (S)-3-Hydroxybutanoyl-CoA. (S)-3-Hydroxybutanoyl-CoA <=> Crotonoyl-CoA + H2O (R03026, EC 4.2.1.17). Catalysed by 3-hydroxyacyl-CoA dehydrogenase / enoyl-CoA hydratase / 3-hydroxybutyryl-CoA epimerase: CW740_09280; 3-hydroxyacyl-CoA dehydrogenase / enoyl-CoA hydratase / 3-hydroxybutyryl-CoA epimerase / enoyl-CoA isomerase: CW740_00070.
* (S)-3-Hydroxybutanoyl-CoA <=> Acetoacetyl-CoA. (S)-3-Hydroxybutanoyl-CoA + NAD+ <=> Acetoacetyl-CoA + NADH + H+ (R01975, EC 1.1.1.35). Catalysed by 3-hydroxyacyl-CoA dehydrogenase / enoyl-CoA hydratase / 3-hydroxybutyryl-CoA epimerase: CW740_09280; 3-hydroxyacyl-CoA dehydrogenase / enoyl-CoA hydratase / 3-hydroxybutyryl-CoA epimerase / enoyl-CoA isomerase: CW740_00070.
* (S)-3-Hydroxybutanoyl-CoA <=> (R)-3-Hydroxybutanoyl-CoA (R03276, EC 5.1.2.3). Catalysed by 3-hydroxyacyl-CoA dehydrogenase / enoyl-CoA hydratase / 3-hydroxybutyryl-CoA epimerase: CW740_09280; 3-hydroxyacyl-CoA dehydrogenase / enoyl-CoA hydratase / 3-hydroxybutyryl-CoA epimerase / enoyl-CoA isomerase: CW740_00070.
